EMBL GEMs Mycobacterium triplex DSM 44626: Alternate Carbon Metabolism
Organism: Mycobacterium triplex DSM 44626
89 reactions and 98 genes.
The model file names no subsystems; reactions are grouped by the subsystem or pathway that their identifiers have in BiGG, VMH, KEGG or MetaCyc, so a group may be only a fragment of its pathway.

reaction | equation | compartment | EC | gene rule | PMID
2-dehydro-D-gluconate reductase (NADH) | H+ + NADH + 2-Dehydro-D-gluconate → D-Gluconate + NAD+ | cytosol | - | WP_036471958.1 | -
5-dehydro-D-gluconate reductase | 5-Dehydro-D-gluconate + H+ + NADPH ⇌ D-Gluconate + NADP+ | cytosol | 1.1.1.69 | WP_084163379.1 or WP_084163648.1 | -
Gluconokinase | ATP + D-Gluconate → 6-Phospho-D-gluconate + ADP + H+ | cytosol | 2.7.1.12 | WP_084163630.1 | -
2-dehydro-D-gluconate reductase (NADPH) | H+ + NADPH + 2-Dehydro-D-gluconate → D-Gluconate + NADP+ | cytosol | 1.1.1.215 | WP_036471958.1 | -
2hh24dd hydratase | H2O + 2-Hydroxyhepta-2-4-dienedioate → 2,4-Dihydroxyhept-2-enedioate | cytosol | - | WP_036473808.1 | -
2,4-dihydroxyhept-2-ene-1,7-dioic acid aldolase | 2,4-Dihydroxyhept-2-enedioate → Pyruvate + Succinic semialdehyde | cytosol | 4.1.2.52 | WP_051641729.1 | -
3-hydroxycinnamate hydroxylase | 3-hydroxycinnamic acid + H+ + NADH + O2 → 2,3-dihydroxicinnamic acid + H2O + NAD+ | cytosol | 1.14.13.127 | WP_036471556.1 | -
2,3-dihydroxycinnamate 1,2-dioxygenase | 2,3-dihydroxicinnamic acid + O2 → H+ + 2-hydroxy-6-ketononatrienedioate | cytosol | 1.13.11.16 | WP_084163549.1 | -
2-hydroxy-6-ketononotrienedioate hydrolase | H2O + 2-hydroxy-6-ketononatrienedioate → Fumarate + H+ + 2-Oxopent-4-enoate | cytosol | 3.7.1.14 | WP_036471782.1 | -
2-oxopent-4-enoate hydratase | H2O + 2-Oxopent-4-enoate → 4-Hydroxy-2-oxopentanoate | cytosol | 4.2.1.80 | WP_036471752.1 or WP_036473808.1 or WP_084163585.1 | -
4-hydroxy-2-oxopentanoate aldolase | 4-Hydroxy-2-oxopentanoate → Acetaldehyde + Pyruvate | cytosol | 4.1.3.39 | WP_036466935.1 or WP_036471750.1 | -
Aldehyde dehydrogenase (acetaldehyde, NAD) | Acetaldehyde + H2O + NAD+ → Acetate + 2 H+ + NADH | cytosol | 1.2.1.5 | WP_036466494.1 or WP_036470149.1 or WP_036470988.1 or WP_036471491.1 or WP_036471997.1 or WP_051641239.1 or (WP_036467166.1 and WP_036471666.1) | -
Aldehyde dehydrogenase (acetaldehyde, NADP) | Acetaldehyde + H2O + NADP+ → Acetate + 2 H+ + NADPH | cytosol | 1.2.1.5 | WP_036466494.1 | -
3-(3-hydroxy-phenyl)propionate hydroxylase | 3-(3-hydroxy-phenyl)propionate + H+ + NADH + O2 → 3-(2,3-Dihydroxyphenyl)propanoate + H2O + NAD+ | cytosol | 1.14.13.127 | WP_036471556.1 | -
2,3-dihydroxypheylpropionate 1,2-dioxygenase | 3-(2,3-Dihydroxyphenyl)propanoate + O2 → H+ + 2-Hydroxy-6-oxonona-2,4-diene-1,9-dioate | cytosol | 1.13.11.16 | WP_084163549.1 | -
2-hydroxy-6-ketonona-2,4-dienedioic acid hydrolase | H2O + 2-Hydroxy-6-oxonona-2,4-diene-1,9-dioate → H+ + 2-Oxopent-4-enoate + Succinate | cytosol | 3.7.1.14 | WP_036471782.1 | -
Propanoyl-CoA: succinate CoA-transferase | Propanoyl-CoA + Succinate → Propionate (n-C3:0) + Succinyl-CoA | cytosol | 2.8.3.1 | WP_036473709.1 | -
Acetate-CoA ligase (ADP-forming) | ATP + CoA + Propionate (n-C3:0) → ADP + Phosphate + Propanoyl-CoA | cytosol | 6.2.1.13 | WP_084163686.1 | -
Methylmalonyl-CoA mutase | Succinyl-CoA → (R)-Methylmalonyl-CoA | cytosol | 5.4.99.2 | WP_036470121.1 or (WP_036468700.1 and WP_036468702.1) or (WP_036471580.1 and WP_036471582.1) | -
Methylmalonyl-CoA epimerase | (R)-Methylmalonyl-CoA ⇌ (S)-Methylmalonyl-CoA | cytosol | 5.1.99.1 | WP_036470678.1 or WP_036471457.1 | -
N-acetylglucosamine-6-phosphate deacetylase | N-Acetyl-D-glucosamine 6-phosphate + H2O → Acetate + D-Glucosamine 6-phosphate | cytosol | 3.5.1.25 | WP_036467081.1 | -
Alcohol dehydrogenase (methanol) | Methanol + NAD+ ⇌ Formaldehyde + H+ + NADH | cytosol | 1.1.1.244 | WP_036469376.1 | -
Alcohol dehydrogenase (glycerol) | D-Glyceraldehyde + H+ + NADH ⇌ Glycerol + NAD+ | cytosol | 1.1.1.72 | WP_036469376.1 or WP_036470106.1 | -
Glycerol kinase | ATP + Glycerol → ADP + Glycerol 3-phosphate + H+ | cytosol | 2.7.1.30 | WP_051641042.1 | -
Glycerol-3-phosphatase | Glycerol 3-phosphate + H2O → Glycerol + Phosphate | cytosol | 3.1.3.21 | WP_036470157.1 | -
Alcohol dehydrogenase (butanol) | NAD+ + Butanol ⇌ Butanal + H+ + NADH | cytosol | 1.1.1, 1.1.1.- | WP_036469376.1 | -
Aldehyde dehydrogenase (butanal, NAD) | Butanal + H2O + NAD+ → Butyrate (n-C4:0) + 2 H+ + NADH | cytosol | - | WP_051641239.1 | -
Aldehyde dehydrogenase (phenylacetaldehyde, NAD) | H2O + NAD+ + Phenylacetaldehyde ⇌ 2 H+ + NADH + Phenylacetic acid | cytosol | 1.2.1.5 | WP_036471491.1 or WP_036472533.1 | -
Phenylacetate-CoA ligase | ATP + CoA + Phenylacetic acid → AMP + Phenylacetyl-CoA + Diphosphate | cytosol | 6.2.1.30 | - | -
Ring 1,2-phenylacetyl-CoA epoxidase (NADPH) | H+ + NADPH + O2 + Phenylacetyl-CoA → H2O + NADP+ + Ring 1,2-epoxyphenylacetyl-CoA | cytosol | - | - | -
Ring 1,2-epoxyphenylacetyl-CoA isomerase (oxepin-CoA forming) | Ring 1,2-epoxyphenylacetyl-CoA ⇌ 2-oxepin-2(3H)-ylideneacetyl-CoA | cytosol | - | WP_051641424.1 | -
Oxepin-CoA hydrolase/ 3-oxo-5,6-dehydrosuberyl-CoA semialdehyde dehydrogenase (NADP+) | 2-oxepin-2(3H)-ylideneacetyl-CoA + 2 H2O + NADP+ → 3-oxo-5,6-dehydrosuberyl-CoA + 2 H+ + NADPH | cytosol | - | WP_051641708.1 | -
3-oxo-5,6-dehydrosuberyl-CoA thiolase | 3-oxo-5,6-dehydrosuberyl-CoA + CoA → 2,3-dehydroadipyl-CoA + Acetyl-CoA | cytosol | 2.3.1.223 | WP_036472987.1 and WP_051641424.1 | -
2,3-dehydroadipyl-CoA hydratase | 2,3-dehydroadipyl-CoA + H2O ⇌ (3S)-3-Hydroxyadipyl-CoA | cytosol | 4.2.1.17 | WP_036466124.1 or WP_036473133.1 or WP_084163680.1 | -
3-hydroxyadipyl-CoA dehydrogenase (NAD+) | (3S)-3-Hydroxyadipyl-CoA + NAD+ ⇌ H+ + NADH + 3-Oxoadipyl-CoA | cytosol | 1.1.1.35 | - | -
Aldehyde dehydrogenase (propanal, NADP) | H2O + NADP+ + Propanal → 2 H+ + NADPH + Propionate (n-C3:0) | cytosol | - | WP_036466494.1 | -
Allantoate amidohydrolase | Allantoate + 2 H+ + 2 H2O → CO2 + 2 Ammonium + (-)-Ureidoglycolate | cytosol | 3.5.3.9 | - | -
Arginine deiminase | L-Arginine + H2O → L-Citrulline + Ammonium | cytosol | 3.5.3.6 | WP_036470186.1 or WP_036471283.1 | -
3,5-cyclic-nucleotide phosphodiesterase | H2O + Cyclic diguanosine monophosphate → H+ + 5-Phosphoguanylyl(3->5)guanosine | cytosol | - | WP_036471273.1 or WP_036471679.1 or WP_036472175.1 | -
Fructose-1-phosphate kinase | ATP + D-Fructose 1-phosphate → ADP + D-Fructose 1,6-bisphosphate + H+ | cytosol | 2.7.1.56 | - | -
Galactokinase | ATP + D-Galactose ⇌ ADP + Alpha-D-Galactose 1-phosphate + H+ | cytosol | 2.7.1.6 | WP_036466625.1 | -
UDPglucose--hexose-1-phosphate uridylyltransferase | Alpha-D-Galactose 1-phosphate + UDPglucose ⇌ D-Glucose 1-phosphate + UDPgalactose | cytosol | 2.7.7.12 | - | -
Phosphoglucomutase | D-Glucose 1-phosphate ⇌ D-Glucose 6-phosphate | cytosol | 5.4.2.5 | WP_036467738.1 | -
Alpha,alpha-trehalose-phosphate synthase (UDP-forming) | D-Glucose 6-phosphate + UDPglucose → H+ + Alpha,alpha'-Trehalose 6-phosphate + UDP | cytosol | 2.4.1.15 | WP_036471705.1 | -
Trehalose-6-phosphate hydrolase | H2O + Alpha,alpha'-Trehalose 6-phosphate → D-Glucose 6-phosphate + D-Glucose | cytosol | 3.2.1.93 | WP_036470672.1 | -
Trehalose-phosphatase | H2O + Alpha,alpha'-Trehalose 6-phosphate → Phosphate + Trehalose | cytosol | 3.1.3.12 | WP_036466988.1 and WP_036467019.1 | -
Maltose trehalose isomerase | Trehalose ⇌ Maltose | cytosol | 5.4.99.16 | WP_036465901.1 or WP_036471991.1 | -
Amylomaltase (maltotriose) | Maltose + Maltotriose → D-Glucose + Maltotetraose | cytosol | 2.4.1.25 | WP_036472477.1 | -
Amylomaltase (maltotetraose) | Maltose + Maltotetraose → D-Glucose + Maltopentaose | cytosol | 2.4.1.25 | WP_036472477.1 | -
Amylomaltase (maltopentaose) | Maltose + Maltopentaose → D-Glucose + Maltohexaose | cytosol | 2.4.1.25 | WP_036472477.1 | -
Amylomaltase (maltohexaose) | Maltose + Maltohexaose → D-Glucose + Maltoheptaose | cytosol | 2.4.1.25 | WP_036472477.1 | -
Maltodextrin glucosidase (maltoheptaose) | H2O + Maltoheptaose → D-Glucose + Maltohexaose | cytosol | 3.2.1.20 | WP_036469210.1 | -
Maltodextrin glucosidase (maltohexaose) | H2O + Maltohexaose → D-Glucose + Maltopentaose | cytosol | 3.2.1.20 | WP_036469210.1 | -
Maltodextrin glucosidase (maltopentaose) | H2O + Maltopentaose → D-Glucose + Maltotetraose | cytosol | 3.2.1.74 | WP_036469210.1 | -
Maltodextrin glucosidase (maltotetraose) | H2O + Maltotetraose → D-Glucose + Maltotriose | cytosol | - | WP_036469210.1 | -
Maltodextrin glucosidase (maltotriose) | H2O + Maltotriose → D-Glucose + Maltose | cytosol | 3.2.1.20 | WP_036469210.1 | -
UDPglucose 4-epimerase | UDPglucose ⇌ UDPgalactose | cytosol | 5.1.3.2 | WP_036466539.1 or WP_036466573.1 or WP_036469514.1 or WP_036469515.1 or WP_036470734.1 or WP_036471575.1 or WP_036471852.1 or WP_084163675.1 | -
Glucarate dehydratase | D-Glucarate → 5-Dehydro-4-deoxy-D-glucarate + H2O | cytosol | 4.2.1.40 | - | -
5-dehydro-4-deoxyglucarate aldolase | 5-Dehydro-4-deoxy-D-glucarate → 2-Hydroxy-3-oxopropanoate + Pyruvate | cytosol | 4.1.2.20 | WP_051641530.1 | -
Hydroxypyruvate isomerase | Hydroxypyruvate ⇌ 2-Hydroxy-3-oxopropanoate | cytosol | 5.3.1.22 | WP_051641220.1 | -
Tartronate semialdehyde reductase | 2-Hydroxy-3-oxopropanoate + H+ + NADH ⇌ (R)-Glycerate + NAD+ | cytosol | 1.1.1.60 | WP_036471506.1 or WP_084163367.1 | -
Glucuronate isomerase (D-glucuronate) | D-Glucuronate ⇌ D-Fructuronate | cytosol | 5.3.1.12 | - | -
Mannonate oxidoreductase | D-Mannonate + NAD+ ⇌ D-Fructuronate + H+ + NADH | cytosol | 1.1.1.57 | WP_051641477.1 or WP_051641478.1 | -
Hexokinase (D-fructose:ATP) | ATP + D-Fructose → ADP + D-Fructose 6-phosphate + H+ | cytosol | 2.7.1.4 | WP_036471373.1 | -
Mannose-6-phosphate isomerase | D-Mannose 6-phosphate ⇌ D-Fructose 6-phosphate | cytosol | 5.3.1.8 | WP_036467238.1 or WP_036471415.1 | -
Hydroxypyruvate reductase (NADH) | H+ + Hydroxypyruvate + NADH → (R)-Glycerate + NAD+ | cytosol | 1.1.1.81 | WP_036466209.1 or WP_036466685.1 or WP_036471958.1 | -
Hydroxypyruvate reductase (NADPH) | H+ + Hydroxypyruvate + NADPH → (R)-Glycerate + NADP+ | cytosol | 1.1.1.81 | WP_036471958.1 | -
Ketoinositol reductase | Myo-Inositol + NADP+ ⇌ H+ + NADPH + 2-Inosose | cytosol | - | WP_036469012.1 | -
Lactaldehyde dehydrogenase | H2O + L-Lactaldehyde + NAD+ → 2 H+ + L-Lactate + NADH | cytosol | 1.2.1.22 | WP_036466494.1 or WP_036470106.1 or WP_036471491.1 or WP_051641239.1 | -
Lacaldehyde reductase (S-propane-1,2-diol forming) | H+ + L-Lactaldehyde + NADH ⇌ (S)-Propane-1,2-diol + NAD+ | cytosol | 1.1.1.77 | - | -
D-mannonate hydrolyase | D-Mannonate → 2-Dehydro-3-deoxy-D-gluconate + H2O | cytosol | 4.2.1.8 | - | -
Phosphoglycolate phosphatase | 2-Phosphoglycolate + H2O → Glycolate + Phosphate | cytosol | 3.1.3.18 | WP_036465172.1 or WP_036469994.1 or WP_036472660.1 | -
Glycolate oxidase | Glycolate + Ubiquinone-8 → Glyoxylate + Ubiquinol-8 | cytosol | - | WP_036470802.1 | -
Glycolate oxidase | Glycolate + Menaquinone 8 → Glyoxylate + Menaquinol 8 | cytosol | - | WP_036470802.1 | -
Glycolate oxidase | 2-Demethylmenaquinone 8 + Glycolate → 2-Demethylmenaquinol 8 + Glyoxylate | cytosol | - | WP_036470802.1 | -
Phosphomannomutase | D-Mannose 1-phosphate ⇌ D-Mannose 6-phosphate | cytosol | 5.4.2.8 | WP_036466857.1 or WP_036467146.1 or WP_036467234.1 | -
Mannose 6-phosphate phosphatase | H2O + D-Mannose 6-phosphate → D-Mannose + Phosphate | cytosol | - | WP_036468906.1 | -
Hexokinase (D-mannose:ATP) | ATP + D-Mannose → ADP + H+ + D-Mannose 6-phosphate | cytosol | 2.7.1.7 | - | -
Phosphopentomutase 2 (deoxyribose) | 2-Deoxy-D-ribose 1-phosphate ⇌ 2-Deoxy-D-ribose 5-phosphate | cytosol | 5.4.2.7 | - | -
Deoxyribose-phosphate aldolase | 2-Deoxy-D-ribose 5-phosphate → Acetaldehyde + Glyceraldehyde 3-phosphate | cytosol | 4.1.2.4 | WP_084163311.1 | -
Phenylpropanoate Dioxygenase | H+ + NADH + O2 + Phenylpropanoate → Cis-3-(3-carboxyethyl)-3,5-cyclohexadiene-1,2-diol + NAD+ | cytosol | 1.14.12.19 | WP_036466906.1 and WP_036468391.1 and WP_036469195.1 and WP_051641578.1 | -
2,3-dihydroxyphenylpropionate dehydrogenase | Cis-3-(3-carboxyethyl)-3,5-cyclohexadiene-1,2-diol + NAD+ → 3-(2,3-Dihydroxyphenyl)propanoate + H+ + NADH | cytosol | 1.3.1.87 | WP_036468389.1 | -
Ribokinase | ATP + D-Ribose → ADP + H+ + Alpha-D-Ribose 5-phosphate | cytosol | 2.7.1.15 | WP_036470388.1 | -
Taurine dioxygenase | 2-Oxoglutarate + O2 + Taurine → Aminoacetaldehyde + CO2 + H+ + Sulfite + Succinate | cytosol | 1.14.11.17 | WP_036466979.1 | -
3-methyl-2-oxopentanoate dehydrogenase (ferredoxin) | (S)-3-Methyl-2-oxopentanoate + CoA + Ferredoxin (oxidized form 4:2) ⇌ CO2 + H+ + 2-Methylbutanoyl-CoA + Ferredoxin (reduced form 4:2) | cytosol | - | - | -
Xylose isomerase | D-Xylose ⇌ D-Xylulose | cytosol | 5.3.1.5 | - | -
Xylulokinase | ATP + D-Xylulose → ADP + H+ + D-Xylulose 5-phosphate | cytosol | 2.7.1.17 | WP_036472111.1 | -
Formyl-CoA Transferase | Formyl-CoA + Oxalate ⇌ Formate + Oxalyl-CoA | cytosol | 2.8.3.16 | WP_036470530.1 or WP_036473703.1 | -
Oxalyl-CoA decarboxylase | H+ + Oxalyl-CoA → CO2 + Formyl-CoA | cytosol | 4.1.1.8 | WP_036465887.1 or WP_036465894.1 | -

Genes: WP_036471958.1, WP_036473808.1, WP_036471556.1, WP_084163379.1, WP_084163648.1, WP_084163686.1, WP_036467081.1, WP_036469376.1, WP_036470106.1, WP_036471491.1, WP_036472533.1, WP_036466494.1, WP_036470149.1, WP_036470988.1, WP_036471997.1, WP_051641239.1, WP_036467166.1, WP_036471666.1, WP_036472477.1, WP_036470186.1, WP_036471283.1, WP_036471273.1, WP_036471679.1, WP_036472175.1, WP_036466124.1, WP_036473133.1, WP_084163680.1, WP_084163549.1, WP_051641729.1, WP_036468389.1, WP_084163311.1, WP_036470530.1, WP_036473703.1, WP_036470157.1, WP_036466625.1, WP_051641530.1, WP_036470802.1, WP_051641042.1, WP_084163630.1, WP_036471373.1, WP_036471782.1, WP_036466935.1, WP_036471750.1, WP_051641220.1, WP_036466209.1, WP_036466685.1, WP_036469012.1, WP_036467238.1, WP_036471415.1, WP_051641477.1, WP_051641478.1, WP_036469210.1, WP_036470678.1, WP_036471457.1, WP_036470121.1, WP_036468700.1, WP_036468702.1, WP_036471580.1, WP_036471582.1, WP_036468906.1, WP_036465901.1, WP_036471991.1, WP_036471752.1, WP_084163585.1, WP_036465887.1, WP_036465894.1, WP_051641708.1, WP_036472987.1, WP_051641424.1, WP_036465172.1, WP_036469994.1, WP_036472660.1, WP_036467738.1, WP_036466857.1, WP_036467146.1, WP_036467234.1, WP_036473709.1, WP_036466906.1, WP_036468391.1, WP_036469195.1, WP_051641578.1, WP_036470388.1, WP_036466979.1, WP_036470672.1, WP_036466988.1, WP_036467019.1, WP_036471705.1, WP_036471506.1, WP_084163367.1, WP_036466539.1, WP_036466573.1, WP_036469514.1, WP_036469515.1, WP_036470734.1, WP_036471575.1, WP_036471852.1, WP_084163675.1, WP_036472111.1